Organism: Rhizocola hellebori. Proteins placed by automatic annotation (unreviewed entries).

Other members. Genes: Rhe02_08410 (A0A8J3Q2Z7), Rhe02_50570 (A0A8J3QAL7), Rhe02_29980 (A0A8J3VGC5)

Pathway: methylamine degradation (one-carbon metabolism) in Rhizocola hellebori.
